Organism: Magnolia biondii
Source: MapMan bin assignment (PLAZA 5.0)

Genes assigned to this bin (1):
- MBI19_g27701_MAGBIO

MapMan bin: Cell wall organisation > sporopollenin > biosynthesis > transcriptional regulator (MS1)
Identifier: 21.8.1.1
Parent bin: Cell wall organisation > sporopollenin > biosynthesis
